One subsystem of EMBL GEMs Paeniglutamicibacter antarcticus W2, a genome-scale metabolic model of Paeniglutamicibacter antarcticus W2: 11 reactions and 24 genes.
The model file names no subsystems; reactions are grouped by the subsystem or pathway that their identifiers have in BiGG, VMH, KEGG or MetaCyc, so a group may be only a fragment of its pathway.

1. Glucose dehydrogenase (ubiquinone-8 as acceptor) (periplasm)
   Ubiquinone-8 [cytosol] + D-Glucose [periplasm] + H2O [periplasm] -> Ubiquinol-8 [cytosol] + D-Gluconate [periplasm] + H+ [periplasm]
   Genes: WP_068738635.1 or WP_084382219.1

2. L-Lactate dehydrogenase (ubiquinone), EC 1.1.2.3
   L-Lactate + Ubiquinone-8 -> Pyruvate + Ubiquinol-8  (cytosol)
   Genes: WP_068732532.1 or (WP_068733613.1 and WP_068733615.1 and WP_068733617.1)

3. Pyruvate oxidase
   H2O + Pyruvate + Ubiquinone-8 -> Acetate + CO2 + Ubiquinol-8  (cytosol)
   Genes: WP_068737828.1

4. NADPH Quinone Reductase (Ubiquinone-8)
   H+ + NADPH + Ubiquinone-8 -> NADP+ + Ubiquinol-8  (cytosol)
   Genes: WP_068732175.1

5. Nitrate reductase (Ubiquinol-8)
   2 H+ [cytosol] + Nitrate [cytosol] + Ubiquinol-8 [cytosol] -> H2O [cytosol] + Nitrite [cytosol] + Ubiquinone-8 [cytosol] + 2 H+ [extracellular space]
   Genes: WP_068731474.1 and WP_068731476.1 and WP_068731478.1 and WP_068731480.1

6. QRr
   H+ + NADPH + Ubiquinone -> NADP+ + Ubiquinol  (cytosol)
   Genes: WP_068737294.1

7. Thioredoxin reductase (NADPH), EC 1.8.1.9
   H+ + NADPH + Oxidized thioredoxin -> NADP+ + Reduced thioredoxin  (cytosol)
   Genes: WP_068731368.1 or WP_068731760.1 or WP_068734236.1 or WP_068737826.1

8. CYO1a
   2 H+ [cytosol] + 2 Ferricytochrome c [cytosol] + Ubiquinol [cytosol] -> 2 H+ [extracellular space] + 2 Ferrocytochrome c C42H53FeN8O6S2 [cytosol] + Ubiquinone [cytosol]
   Genes: WP_068734648.1 and WP_068734649.1 and WP_068734651.1

9. CYO1b
   0.5 O2 + 2 Ferrocytochrome c C42H53FeN8O6S2 -> H2O + 2 Ferricytochrome c  (cytosol)
   Genes: WP_068734642.1 and WP_068734644.1 and WP_068734653.1 and WP_084382393.1

10. L-Lactate dehydrogenase (menaquinone), EC 1.1.2.3
   L-Lactate + Menaquinone 8 -> Menaquinol 8 + Pyruvate  (cytosol)
   Genes: WP_068732532.1 or (WP_068733613.1 and WP_068733615.1 and WP_068733617.1)

11. Nitrate reductase (Menaquinol-8)
   2 H+ [cytosol] + Menaquinol 8 [cytosol] + Nitrate [cytosol] -> H2O [cytosol] + Menaquinone 8 [cytosol] + Nitrite [cytosol] + 2 H+ [extracellular space]
   Genes: WP_068731474.1 and WP_068731476.1 and WP_068731478.1 and WP_068731480.1

Genes: WP_068734648.1, WP_068734649.1, WP_068734651.1, WP_068734642.1, WP_068734644.1, WP_068734653.1, WP_084382393.1, WP_068738635.1, WP_084382219.1, WP_068732532.1, WP_068733613.1, WP_068733615.1, WP_068733617.1, WP_068732175.1, WP_068731474.1, WP_068731476.1, WP_068731478.1, WP_068731480.1, WP_068737828.1, WP_068737294.1, WP_068731368.1, WP_068731760.1, WP_068734236.1, WP_068737826.1

Subsystem: Oxidative Phosphorylation